Protein lipoylation via endogenous pathway in Nocardioides zhouii

Class: Protein modification. Proteins placed by automatic annotation (unreviewed entries).

Sub-pathway: protein N(6)-(lipoyl)lysine from octanoyl-[acyl-carrier-protein]
Step 1 of 2: lipoyl(octanoyl) transferase (EC 2.3.1.181). Genes: lipB (EUA94_15840, A0A4V1RNV4)
  octanoyl-[ACP] + L-lysyl-[protein] = N(6)-octanoyl-L-lysyl-[protein] + holo-[ACP] + H(+) [RHEA:17665]
Step 2 of 2: lipoyl synthase (EC 2.8.1.8). Genes: lipA (EUA94_15825, A0A4Q2SS21)
  [[Fe-S] cluster scaffold protein carrying a second [4Fe-4S](2+) cluster] + N(6)-octanoyl-L-lysyl-[protein] + 2 oxidized [2Fe-2S]-[ferredoxin] + 2 S-adenosyl-L-methionine + 4 H(+) = [[Fe-S] cluster scaffold protein] + N(6)-[(R)-dihydrolipoyl]-L-lysyl-[protein] + 4 Fe(3+) + 2 hydrogen sulfide + 2 5'-deoxyadenosine + 2 L-methionine + 2 reduced [2Fe-2S]-[ferredoxin] [RHEA:16585]
